One subsystem of Path2Models BMID000000142483, a genome-scale metabolic model of Torulaspora delbrueckii: 1 reaction and 1 gene.
The model assigns no subsystems; reactions are grouped by the KEGG pathway of their KEGG reaction, so a group may be only a fragment of its pathway. Arrows are two-way because the pipeline did not curate directions.

1. Acetyl-CoA:carbon-dioxide ligase (ADP-forming), EC 6.4.1.2
   H(+) + malonyl-CoA(5-) + ADP + phosphate <-> acetyl-CoA(4-) + ATP + bicarbonate  (intracellular)
   Genes: ACC1

Subsystem: Tetracycline biosynthesis